Organism: Anaerococcus nagyae. Proteins placed by automatic annotation (unreviewed entries).

Sub-pathway: sn-glycerol 3-phosphate from glycerol
Step 1 of 1: glycerol kinase (EC 2.7.1.30). Genes: glpK (DXA39_05990, A0A3E2THI1)
  glycerol + ATP = sn-glycerol 3-phosphate + ADP + H(+) [RHEA:21644]

Pathway: glycerol degradation via glycerol kinase pathway (polyol metabolism) in Anaerococcus nagyae.
